Biosynthesis of unsaturated fatty acids - Plasmodium yoelii
KEGG pathway pyo01040
Organism: Plasmodium yoelii (Eukaryotes > Protists > Alveolates > Apicomplexans)
Projected from a reference pathway through KEGG orthologs, so not all of it need apply to this organism.
Class: Metabolism > Lipid metabolism

Reactions
Palmitoyl-CoA => 3-Oxostearoyl-CoA + CO2 + CoA. Malonyl-CoA + Palmitoyl-CoA <=> 3-Oxostearoyl-CoA + CoA + CO2 (R07758, EC 2.3.1.199). Catalysed by elongation of very long chain fatty acids protein 6: PY17X_0205700.
3-Oxostearoyl-CoA + NADPH + H+ => NADP+ + 3-Hydroxyoctadecanoyl-CoA. 3-Oxostearoyl-CoA + NADPH + H+ <=> 3-Hydroxyoctadecanoyl-CoA + NADP+ (R07759, EC 1.1.1.330). Catalysed by 17beta-estradiol 17-dehydrogenase / very-long-chain 3-oxoacyl-CoA reductase: PY17X_0523800.
3-Hydroxyoctadecanoyl-CoA => (2E)-Octadecenoyl-CoA. 3-Hydroxyoctadecanoyl-CoA <=> (2E)-Octadecenoyl-CoA + H2O (R07760, EC 4.2.1.134). Catalysed by very-long-chain (3R)-3-hydroxyacyl-CoA dehydratase: PY17X_1351400.
NADPH + H+ + (2E)-Octadecenoyl-CoA => Stearoyl-CoA. (2E)-Octadecenoyl-CoA + NADPH + H+ <=> Stearoyl-CoA + NADP+ (R07761, EC 1.3.1.93). Catalysed by very-long-chain enoyl-CoA reductase: PY17X_0914200.
Stearoyl-CoA => Oleoyl-CoA. Stearoyl-CoA + 2 Ferrocytochrome b5 + Oxygen + 2 H+ <=> Oleoyl-CoA + 2 Ferricytochrome b5 + 2 H2O (R02222, EC 1.14.19.1). Catalysed by stearoyl-CoA desaturase (Delta-9 desaturase): PY17X_1111900.
Palmitoyl-CoA => Palmitoleoyl-CoA. Palmitoyl-CoA + 2 Ferrocytochrome b5 + Oxygen + 2 H+ <=> Palmitoleoyl-CoA + 2 Ferricytochrome b5 + 2 H2O (R12173, EC 1.14.19.1). Catalysed by stearoyl-CoA desaturase (Delta-9 desaturase): PY17X_1111900.

Other genes on the map
PY17X_0106200: long chain polyunsaturated fatty acid elongation enzyme, putative [K10249; EC 2.3.1.199]

Modules complete in this genome
Fatty acid elongation in endoplasmic reticulum (M00415)
